TRNA-queuosine biosynthesis in Roseococcus suduntuyensis

Class: tRNA modification. Proteins placed by automatic annotation (unreviewed entries).

Member: preQ1 synthase (EC 1.7.1.13). Genes: queF (GGQ83_002251, A0A840A9T7)
  7-aminomethyl-7-carbaguanine + 2 NADP(+) = 7-cyano-7-carbaguanine + 2 NADPH + 3 H(+) [RHEA:13409]
Member: tRNA-guanosine(34) preQ1 transglycosylase (EC 2.4.2.29). Genes: tgt (GGQ83_002250, A0A840ACJ3)
  7-aminomethyl-7-carbaguanine + guanosine(34) in tRNA = 7-aminomethyl-7-carbaguanosine(34) in tRNA + guanine [RHEA:24104]
Member: S-adenosylmethionine:tRNA ribosyltransferase-isomerase (EC 2.4.99.17). Genes: queA (GGQ83_002249, A0A840AE24)
  7-aminomethyl-7-carbaguanosine(34) in tRNA + S-adenosyl-L-methionine = epoxyqueuosine(34) in tRNA + adenine + L-methionine + 2 H(+) [RHEA:32155]
Member: epoxyqueuosine reductase (EC 1.17.99.6). Genes: queG (GGQ83_001373, A0A840ABN5)
  epoxyqueuosine(34) in tRNA + AH2 = queuosine(34) in tRNA + A + H2O [RHEA:32159]
